Phosphatidylserine biosynthesis in Phyllostomus discolor

Class: Phospholipid metabolism. Proteins placed by automatic annotation (unreviewed entries).

Member: L-serine-phosphatidylethanolamine phosphatidyltransferase (EC 2.7.8.29). Genes: PTDSS2 (A0A7E6E472)
  a 1,2-diacyl-sn-glycero-3-phosphoethanolamine + L-serine = a 1,2-diacyl-sn-glycero-3-phospho-L-serine + ethanolamine [RHEA:27606]
  1-octadecanoyl-2-(9Z-octadecenoyl)-sn-glycero-3-phosphoethanolamine + L-serine = 1-octadecanoyl-2-(9Z-octadecenoyl)-sn-glycero-3-phospho-L-serine + ethanolamine [RHEA:40795]
  1-octadecanoyl-2-(5Z,8Z,11Z,14Z)-eicosatetraenoyl-sn-glycero-3-phosphoethanolamine + L-serine = 1-octadecanoyl-2-(5Z,8Z,11Z,14Z)-eicosatetraenoyl-sn-glycero-3-phosphoserine + ethanolamine [RHEA:41500]
  1-hexadecanoyl-2-(4Z,7Z,10Z,13Z,16Z,19Z-docosahexaenoyl)-sn-glycero-3-phosphoethanolamine + L-serine = 1-hexadecanoyl-2-(4Z,7Z,10Z,13Z,16Z,19Z-docosahexaenoyl)-sn-glycero-3-phosphoserine + ethanolamine [RHEA:41488]
  1-(1Z-octadecenyl)-2-(5Z,8Z,11Z,14Z- eicosatetraenoyl)-sn-glycero-3-phosphoethanolamine + L-serine = 1-(1Z-octadecenyl)-2-(5Z,8Z,11Z,14Z-eicosatetraenoyl)-sn-glycero-3-phospho-L-serine + ethanolamine [RHEA:41604]
  1-(1Z-octadecenyl)-2-(9Z-octadecenoyl)-sn-glycero-3-phosphoethanolamine + L-serine = 1-(1Z-octadecenyl)-2-(9Z-octadecenoyl)-sn-glycero-3-phospho-L-serine + ethanolamine [RHEA:41600]
  1-octadecanoyl-2-(4Z,7Z,10Z,13Z,16Z,19Z-docosahexaenoyl)-sn-glycero-3-phosphoethanolamine + L-serine = 1-octadecanoyl-2-(4Z,7Z,10Z,13Z,16Z,19Z-docosahexaenoyl)-sn-glycero-3-phosphoserine + ethanolamine [RHEA:41492]
  1-hexadecanoyl-2-(9Z-octadecenoyl)-sn-glycero-3-phosphoethanolamine + L-serine = 1-hexadecanoyl-2-(9Z-octadecenoyl)-sn-glycero-3-phospho-L-serine + ethanolamine [RHEA:41484]
  1-(1Z-octadecenyl)-2-(4Z,7Z,10Z,13Z,16Z,19Z-docosahexaenoyl)-sn-glycero-3-phosphoethanolamine + L-serine = 1-(1Z-octadecenyl)-2-(4Z,7Z,10Z,13Z,16Z,19Z-docosahexaenoyl)-sn-glycero-3-phospho-L-serine + ethanolamine [RHEA:41496]
Member: L-serine-phosphatidylethanolamine phosphatidyltransferase (EC 2.7.8.29). Genes: PTDSS2 (A0A6J2LYM5)
  a 1,2-diacyl-sn-glycero-3-phosphoethanolamine + L-serine = a 1,2-diacyl-sn-glycero-3-phospho-L-serine + ethanolamine [RHEA:27606]
  1-octadecanoyl-2-(4Z,7Z,10Z,13Z,16Z,19Z-docosahexaenoyl)-sn-glycero-3-phosphoethanolamine + L-serine = 1-octadecanoyl-2-(4Z,7Z,10Z,13Z,16Z,19Z-docosahexaenoyl)-sn-glycero-3-phosphoserine + ethanolamine [RHEA:41492]
  1-hexadecanoyl-2-(9Z-octadecenoyl)-sn-glycero-3-phosphoethanolamine + L-serine = 1-hexadecanoyl-2-(9Z-octadecenoyl)-sn-glycero-3-phospho-L-serine + ethanolamine [RHEA:41484]
  1-(1Z-octadecenyl)-2-(9Z-octadecenoyl)-sn-glycero-3-phosphoethanolamine + L-serine = 1-(1Z-octadecenyl)-2-(9Z-octadecenoyl)-sn-glycero-3-phospho-L-serine + ethanolamine [RHEA:41600]
  1-octadecanoyl-2-(5Z,8Z,11Z,14Z)-eicosatetraenoyl-sn-glycero-3-phosphoethanolamine + L-serine = 1-octadecanoyl-2-(5Z,8Z,11Z,14Z)-eicosatetraenoyl-sn-glycero-3-phosphoserine + ethanolamine [RHEA:41500]
  1-hexadecanoyl-2-(4Z,7Z,10Z,13Z,16Z,19Z-docosahexaenoyl)-sn-glycero-3-phosphoethanolamine + L-serine = 1-hexadecanoyl-2-(4Z,7Z,10Z,13Z,16Z,19Z-docosahexaenoyl)-sn-glycero-3-phosphoserine + ethanolamine [RHEA:41488]
  1-(1Z-octadecenyl)-2-(5Z,8Z,11Z,14Z- eicosatetraenoyl)-sn-glycero-3-phosphoethanolamine + L-serine = 1-(1Z-octadecenyl)-2-(5Z,8Z,11Z,14Z-eicosatetraenoyl)-sn-glycero-3-phospho-L-serine + ethanolamine [RHEA:41604]
  1-(1Z-octadecenyl)-2-(4Z,7Z,10Z,13Z,16Z,19Z-docosahexaenoyl)-sn-glycero-3-phosphoethanolamine + L-serine = 1-(1Z-octadecenyl)-2-(4Z,7Z,10Z,13Z,16Z,19Z-docosahexaenoyl)-sn-glycero-3-phospho-L-serine + ethanolamine [RHEA:41496]
  1-octadecanoyl-2-(9Z-octadecenoyl)-sn-glycero-3-phosphoethanolamine + L-serine = 1-octadecanoyl-2-(9Z-octadecenoyl)-sn-glycero-3-phospho-L-serine + ethanolamine [RHEA:40795]
Member: L-serine-phosphatidylethanolamine phosphatidyltransferase (EC 2.7.8.29). Genes: PTDSS1 (A0A6J2NIB2)
  a 1,2-diacyl-sn-glycero-3-phosphoethanolamine + L-serine = a 1,2-diacyl-sn-glycero-3-phospho-L-serine + ethanolamine [RHEA:27606]
  a 1,2-diacyl-sn-glycero-3-phosphocholine + L-serine = a 1,2-diacyl-sn-glycero-3-phospho-L-serine + choline [RHEA:45088]
